Ribosome 30S subunit in Gluconobacter oxydans DSM 3504

Genome GCF_000583855.1 (Alphaproteobacteria); 20 of 21 orthologous groups present.

- RpsA, Ribosomal protein S1 (COG0539): GLS_RS03420 (WP_041112613.1, 570 aa)
- RpsB, Ribosomal protein S2 (COG0052): GLS_RS00385 (WP_041110487.1, 265 aa)
- RpsC, Ribosomal protein S3 (COG0092): GLS_RS01990 (WP_011251960.1, 225 aa)
- RpsD, Ribosomal protein S4 or related protein (COG0522): GLS_RS09570 (WP_011253300.1, 205 aa)
- RpsE, Ribosomal protein S5 (COG0098): GLS_RS01935 (WP_011251949.1, 191 aa)
- RpsF, Ribosomal protein S6 (COG0360): GLS_RS01650 (WP_041110770.1, 160 aa)
- RpsG, Ribosomal protein S7 (COG0049): GLS_RS02035 (WP_011251968.1, 158 aa)
- RpsH, Ribosomal protein S8 (COG0096): GLS_RS01950 (WP_011251952.1, 132 aa)
- RpsI, Ribosomal protein S9 (COG0103): GLS_RS02370 (WP_011252035.1, 163 aa)
- RpsJ, Ribosomal protein S10 (COG0051): GLS_RS02025 (WP_007282720.1, 102 aa)
- RpsK, Ribosomal protein S11 (COG0100): GLS_RS01905 (WP_011251943.1, 130 aa)
- RpsL, Ribosomal protein S12 (COG0048): GLS_RS02040 (WP_011251969.1, 123 aa)
- RpsM, Ribosomal protein S13 (COG0099): GLS_RS01910 (WP_011251944.1, 125 aa)
- RpsN, Ribosomal protein S14 (COG0199): GLS_RS01955 (WP_011251953.1, 101 aa)
- RpsO, Ribosomal protein S15P/S13E (COG0184): GLS_RS08615 (WP_011253110.1, 89 aa)
- RpsP, Ribosomal protein S16 (COG0228): GLS_RS01115 (WP_011251789.1, 115 aa)
- RpsQ, Ribosomal protein S17 (COG0186): GLS_RS01975 (WP_041110838.1, 90 aa)
- RpsR, Ribosomal protein S18 (COG0238): GLS_RS01645 (WP_041110768.1, 96 aa)
- RpsT, Ribosomal protein S20 (COG0268): GLS_RS12860 (WP_011253998.1, 89 aa)
- RpsU, Ribosomal protein S21 (COG0828): GLS_RS00625 (WP_011251722.1, 67 aa)
Not found in this genome: RpsS (COG0185)
